A KEGG organism pathway
Organism: Ketogulonicigenium robustum (Prokaryotes > Bacteria > Alphaproteobacteria > Ketogulonicigenium)
Projected from a reference pathway through KEGG orthologs, so not all of it need apply to this organism.

Reactions:
  di-trans,poly-cis-Undecaprenyl diphosphate => di-trans,poly-cis-Undecaprenyl phosphate. di-trans,poly-cis-Undecaprenyl diphosphate + H2O <=> di-trans,poly-cis-Undecaprenyl phosphate + Orthophosphate (R05627, EC 3.6.1.27). Catalysed by undecaprenyl-diphosphatase: bacA (BVG79_02095).

Name of this pathway: Teichoic acid biosynthesis - Ketogulonicigenium robustum
KEGG pathway kro00552
Class: Metabolism > Glycan biosynthesis and metabolism

Teichoic acids (TAs) are a class of cell surface glycopolymers found in the cell wall of Gram-positive bacteria. They are anionic polymers consisting of glycerol phosphate (GroP) or ribitol phosphate (RboP) repeat units linked by phosphodiester bonds. There are two types of teichoic acids: wall teichoic acid (WTA), which is attached to peptidoglycan by a disaccharide linkage unit, and lipoteichoic acid (LTA), which is attached to the plasma membrane by the Glc-DAG anchor. The repat units of both WTA and LTA may further be modified by glycosyl residues and/or D-alanine esters, generating structural variations.
